Translation factors in Chitinolyticbacter meiyuanensis SYBC-H1

Genome GCF_008033135.1 (Betaproteobacteria); 11 of 21 orthologous groups present.

- TufA, Translation elongation factor EF-Tu, a GTPase (COG0050): FLM21_RS05085 (WP_148714527.1, 396 aa)
- Pth, Peptidyl-tRNA hydrolase (COG0193; EC 3.1.1.29): FLM21_RS02045 (WP_148713968.1, 206 aa)
- PrfA, Protein chain release factor RF1 (COG0216): FLM21_RS19005 (WP_148717077.1, 358 aa)
- Efp, Translation elongation factor P (EF-P)/translation initiation factor 5A (eIF-5A) (COG0231): FLM21_RS09570 (WP_148715351.1, 188 aa)
- Tsf, Translation elongation factor EF-Ts (COG0264): FLM21_RS11125 (WP_148715634.1, 294 aa)
- InfC, Translation initiation factor IF-3 (COG0290): FLM21_RS17260 (WP_148716755.1, 173 aa)
- InfA, Translation initiation factor IF-1 (COG0361): FLM21_RS05265 (WP_148714560.1, 72 aa), FLM21_RS07830 (WP_148715040.1, 86 aa), FLM21_RS13390 (WP_148716050.1, 89 aa)
- FusA, Translation elongation factor EF-G, a GTPase (COG0480): FLM21_RS00210 (WP_148713642.1, 674 aa), FLM21_RS05145 (WP_148714538.1, 699 aa)
- InfB, Translation initiation factor IF-2, a GTPase (COG0532): FLM21_RS09620 (WP_148715360.1, 897 aa)
- PrfB, Protein chain release factor PrfB (COG1186): FLM21_RS11025 (WP_148715615.1, 367 aa)
- PrfC, Peptide chain release factor RF-3 (COG4108): FLM21_RS10625 (WP_148715545.1, 529 aa)
Not found in this genome: SUI1 (COG0023), SUI2 (COG1093), GCD2 (COG1184), eRF1 (COG1503), GCD7 (COG1601), TIF6 (COG1976), EFB1 (COG2092), SelB (COG3276), TEF1 (COG5256), GCD11 (COG5257)
